Lipoprotein biosynthesis (N-acyl transfer) in Rubrivivax albus

Class: Protein modification. Proteins placed by automatic annotation (unreviewed entries).

Member: apolipoprotein N-acyltransferase (EC 2.3.1.269). Genes: lnt (ENE75_07630, A0A437JYZ3)
  N-terminal S-1,2-diacyl-sn-glyceryl-L-cysteinyl-[lipoprotein] + a glycerophospholipid = N-acyl-S-1,2-diacyl-sn-glyceryl-L-cysteinyl-[lipoprotein] + a 2-acyl-sn-glycero-3-phospholipid + H(+) [RHEA:48228]
